A KEGG organism pathway
Organism: Roseomonas fluvialis (Prokaryotes > Bacteria > Alphaproteobacteria > Roseomonas)
Projected from a reference pathway through KEGG orthologs, so not all of it need apply to this organism.
Only part of this genome's gene assignments is listed here.

[Reactions]
  Benzene-1,2,4-triol => 2-Maleylacetate. Benzene-1,2,4-triol + Oxygen <=> 2-Maleylacetate (R03891, EC 1.13.11.37). Catalysed by hydroxyquinol 1,2-dioxygenase: Rmf_18860.
  2,5-Dichloro-carboxymethylenebut-2-en-4-olide => 2,5-Dichloro-4-oxohex-2-enedioate. 2,5-Dichloro-carboxymethylenebut-2-en-4-olide + H2O <=> 2,5-Dichloro-4-oxohex-2-enedioate (R06835, EC 3.1.1.45). Catalysed by carboxymethylenebutenolidase: Rmf_06700, Rmf_17110.
  Chloroacetic acid => Glycolate. Chloroacetic acid + H2O <=> Glycolate + Hydrochloric acid (R05287, EC 3.8.1.3). Catalysed by haloacetate dehalogenase: Rmf_33640.
  cis-2-Chloro-4-carboxymethylenebut-2-en-1,4-olide => 2-Chloromaleylacetate. cis-2-Chloro-4-carboxymethylenebut-2-en-1,4-olide + H2O <=> 2-Chloromaleylacetate (R05511, EC 3.1.1.45). Catalysed by carboxymethylenebutenolidase: Rmf_06700, Rmf_17110.
  trans-4-Carboxymethylenebut-2-en-4-olide => 2-Maleylacetate. trans-4-Carboxymethylenebut-2-en-4-olide + H2O <=> 2-Maleylacetate (R06838, EC 3.1.1.45). Catalysed by carboxymethylenebutenolidase: Rmf_06700, Rmf_17110.
  2,4-Dichlorophenoxyacetate => 2,4-Dichlorophenol. 2,4-Dichlorophenoxyacetate + 2-Oxoglutarate + Oxygen <=> 2,4-Dichlorophenol + Glyoxylate + Succinate + CO2 (R05419, EC 1.14.11.-). Catalysed by 2,4-dichlorophenoxyacetate dioxygenase: tfdA_1 (Rmf_16830), tfdA_2 (Rmf_37370).
  4-Chlorophenoxyacetate => 4-Chlorophenol. 4-Chlorophenoxyacetate + 2-Oxoglutarate + Oxygen <=> 4-Chlorophenol + Glyoxylate + Succinate + CO2 (R05493, EC 1.14.11.-). Catalysed by 2,4-dichlorophenoxyacetate dioxygenase: tfdA_1, tfdA_2.
  cis-4-Carboxymethylenebut-2-en-4-olide => 2-Maleylacetate. cis-4-Carboxymethylenebut-2-en-4-olide + H2O <=> 2-Maleylacetate (R03893, EC 3.1.1.45). Catalysed by carboxymethylenebutenolidase: Rmf_06700, Rmf_17110.
  Protoanemonin => cis-Acetylacrylate. Protoanemonin + H2O <=> cis-Acetylacrylate (R05510, EC 3.1.1.45). Catalysed by carboxymethylenebutenolidase: Rmf_06700, Rmf_17110.
  4-Chlorocatechol => 5-Chloro-2-hydroxymuconic semialdehyde. 4-Chlorocatechol + Oxygen <=> 5-Chloro-2-hydroxymuconic semialdehyde (R05406, EC 1.13.11.2). Catalysed by catechol 2,3-dioxygenase: Rmf_14410.
  2,3,5-Trichlorodienelactone => 2,3,5-Trichloromaleylacetate. 2,3,5-Trichlorodienelactone + H2O <=> 2,3,5-Trichloromaleylacetate (R09136, EC 3.1.1.45). Catalysed by carboxymethylenebutenolidase: Rmf_06700, Rmf_17110.

This pathway is Chlorocyclohexane and chlorobenzene degradation - Roseomonas fluvialis.
KEGG pathway rfl00361
Class: Metabolism > Xenobiotics biodegradation and metabolism
